Organism: Zostera marina
Source: MapMan bin assignment (PLAZA 5.0)

Genes assigned to this bin (2):
- Zosma06g02990
- Zosma03g03850

MapMan bin: Vesicle trafficking > post-Golgi trafficking > target membrane fusion > membrane fusion complexes > Qb-type SNARE components > GOS-group component
Identifier: 22.3.5.1.2.3
Parent bin: Vesicle trafficking > post-Golgi trafficking > target membrane fusion > membrane fusion complexes > Qb-type SNARE components
